A KEGG organism pathway
Organism: Syntrophobacter fumaroxidans (Prokaryotes > Bacteria > Thermodesulfobacteriota > Syntrophobacter)
The steps and any description are KEGG's general ones. This genome's genes are matched to them by orthology.

## Reaction sequence 1
1. D-Glucose 1-phosphate => dTDP-glucose. dTTP + D-Glucose 1-phosphate <=> Diphosphate + dTDP-glucose (R02328, EC 2.7.7.24). Catalysed by glucose-1-phosphate thymidylyltransferase: Sfum_3965, Sfum_2263.
2. dTDP-glucose => dTDP-4-oxo-6-deoxy-D-glucose. dTDP-glucose <=> dTDP-4-oxo-6-deoxy-D-glucose + H2O (R06513, EC 4.2.1.46). Catalysed by dTDP-glucose 4,6-dehydratase: Sfum_2264.
3. dTDP-4-oxo-6-deoxy-D-glucose <=> dTDP-4-dehydro-beta-L-rhamnose (R06514, EC 5.1.3.13). Catalysed by dTDP-4-dehydrorhamnose 3,5-epimerase: Sfum_2265.
4. dTDP-4-dehydro-beta-L-rhamnose => dTDP-L-rhamnose. dTDP-L-rhamnose + NADP+ <=> dTDP-4-dehydro-beta-L-rhamnose + NADPH + H+ (R02777, EC 1.1.1.133). Catalysed by dTDP-4-dehydrorhamnose reductase: Sfum_2262, Sfum_1538.

## Further reactions
D-Glucose 1-phosphate <=> D-Glucose 6-phosphate (R08639, EC 5.4.2.2). Catalysed by phosphoglucomutase: Sfum_0744; phosphomannomutase / phosphoglucomutase: Sfum_0481.
D-Glucose 6-phosphate <=> 1D-myo-Inositol 3-phosphate (R07324, EC 5.5.1.4). Catalysed by myo-inositol-1-phosphate synthase: Sfum_1734, Sfum_1982.
1D-myo-Inositol 3-phosphate => myo-Inositol. 1D-myo-Inositol 3-phosphate + H2O <=> myo-Inositol + Orthophosphate (R01187, EC 3.1.3.25). Catalysed by myo-inositol-1(or 4)-monophosphatase: Sfum_2095, Sfum_1393.
D-Glucose => D-Glucose 6-phosphate. ATP + D-Glucose <=> ADP + D-Glucose 6-phosphate (R00299, EC 2.7.1.2). Catalysed by glucokinase: Sfum_1953, Sfum_1913.

## Compounds on the reference map, across all species
D-Glucose; D-Glucose 6-phosphate; D-Glucose 1-phosphate; myo-Inositol; Streptomycin; dTDP-4-dehydro-beta-L-rhamnose; 2,4,6/3,5-Pentahydroxycyclohexanone; dTDP-glucose; Streptidine 6-phosphate; Streptomycin 6-phosphate; 1-Amino-1-deoxy-scyllo-inositol; Dihydrostreptomycin 6-phosphate; 1-Amino-1-deoxy-scyllo-inositol 4-phosphate; 1-Guanidino-1-deoxy-scyllo-inositol 4-phosphate; 1D-1-Guanidino-3-amino-1,3-dideoxy-scyllo-inositol; dTDP-L-rhamnose; dTDP-L-dihydrostreptose; 1D-myo-Inositol 3-phosphate; 1-Guanidino-1-deoxy-scyllo-inositol; 1D-1-Guanidino-1-deoxy-3-dehydro-scyllo-inositol; O-(1->4)-alpha-L-Dihydrostreptosyl-streptidine 6-phosphate; NDP-N-methyl-L-glucosamine; N1-Amidinostreptamine 6-phosphate; dTDP-4-oxo-6-deoxy-D-glucose

The pathway described above: Streptomycin biosynthesis - Syntrophobacter fumaroxidans
KEGG pathway sfu00521
Class: Metabolism > Biosynthesis of other secondary metabolites

Streptomycin is an aminocyclitol-aminoglycoside antibiotic produced by Streptomyces griseus. Streptomycin consists of aminocyclitol (streptidine), 6-deoxyhexose (streptose), and N-methyl-L-glucosamine moieties, which are formed by independent biosynthetic pathways. All of the moieties are derived from D-glucose. The streptidine moiety is synthesized via myo-inositol, which is then oxidized at C-1 and transaminated to give scyllo-inosamine. After phosphorylation, the compound is transamidinated by arginine. The same procedure is repeated at the C-3 position. The streptose moiety is made from D-glucose via a dTDP-glucose pathway. The exact biosynthetic route for the N-methyl-L-glucosamine moiety is unknown, though the biosynthetic gene cluster have been proposed.

## Modules complete in this genome
dTDP-L-Rha biosynthesis, Glc-1P => dTDP-L-Rha (M00793)

## Related pathways
Polyketide sugar unit biosynthesis
